A KEGG organism pathway
Organism: Entomospira culicis (Prokaryotes > Bacteria > Spirochaetota > Entomospira)
Projected from a reference pathway through KEGG orthologs, so not all of it need apply to this organism.
Only part of this genome's gene assignments is listed here.

Genes:
* PVA46_02575: hypothetical protein [K01972; EC 6.5.1.2]
* polA (PVA46_03105): DNA polymerase I [K02335; EC 2.7.7.7]
* PVA46_01805: ATP-dependent helicase [K03657; EC 5.6.2.4]
* PVA46_02490: 3'-5' exonuclease [K03657; EC 5.6.2.4]
* uvrA (PVA46_06010): excinuclease ABC subunit UvrA [K03701]
* uvrB (PVA46_05190): excinuclease ABC subunit UvrB [K03702]
* uvrC (PVA46_05245): excinuclease ABC subunit UvrC [K03703]
* mfd (PVA46_04855): transcription-repair coupling factor [K03723; EC 5.6.2.4]
* PVA46_03335: helicase-associated domain-containing protein [K10843; EC 5.6.2.4]

This pathway is Nucleotide excision repair - Entomospira culicis.
KEGG pathway ecul03420
Class: Genetic Information Processing > Replication and repair
